EMBL GEMs Bacillus caseinilyticus SP: Pyrimidine metabolism
Organism: Bacillus caseinilyticus SP
5 reactions and 5 genes.
The model file names no subsystems; reactions are grouped by the subsystem or pathway that their identifiers have in BiGG, VMH, KEGG or MetaCyc, so a group may be only a fragment of its pathway.

- DCMP + H+ + H2O <-> DUMP + Ammonium in the cytosol. DCMP deaminase (EC 3.5.4.12), encoded by WP_090886302.1.
- DUMP + H+ + 5,10-Methylenetetrahydrofolate + NADPH -> DTMP + NADP+ + 5,6,7,8-Tetrahydrofolate in the cytosol. Thymidylate synthase (FAD dependent) (EC 2.1.1.148), encoded by WP_090884851.1.
- Cytosine + Alpha-D-Ribose 1-phosphate -> Cytidine + Phosphate in the cytosol. Pyrimidine-nucleoside phosphorylase (cytosine) (EC 2.4.2.2), encoded by WP_090886693.1.
- Cytidine + ITP -> CMP + H+ + IDP in the cytosol. ITP:cytidine 5'-phosphotransferase (EC 2.7.1.48), encoded by WP_090886233.1 or WP_090890484.1.
- ITP + Uridine -> H+ + IDP + UMP in the cytosol. Uridine kinase (ITP:Uridine) (EC 2.7.1.48), encoded by WP_090886233.1 or WP_090890484.1.

Genes: WP_090886302.1, WP_090886233.1, WP_090890484.1, WP_090886693.1, WP_090884851.1